Pathway: Sulfur metabolism - Thiobacillus sedimenti
KEGG pathway tsw00920
Organism: Thiobacillus sedimenti (Prokaryotes > Bacteria > Betaproteobacteria > Thiobacillus)
Derived from the reference map by orthology, which does not show that the pathway is active here.
Only part of this genome's gene assignments is listed here.
Class: Metabolism > Energy metabolism

Sulfur is an essential element for life and the metabolism of organic sulfur compounds plays an important role in the global sulfur cycle. Sulfur occurs in various oxidation states ranging from +6 in sulfate to -2 in sulfide (H2S). Sulfate reduction can occur in both an energy consuming assimilatory pathway and an energy producing dissimilatory pathway. The assimilatory pathway, which is found in a wide range of organisms, produces reduced sulfur compounds for the biosynthesis of S-containing amino acids and does not lead to direct excretion of sulfide. In the dissimilatory pathway, which is restricted to obligatory anaerobic bacterial and archaeal lineages, sulfate (or sulfur) is the terminal electron acceptor of the respiratory chain producing large quantities of inorganic sulfide. Both pathways start from the activation of sulfate by reaction with ATP to form adenylyl sulfate (APS). In the assimilatory pathway APS is converted to 3'-phosphoadenylyl sulfate (PAPS) and then reduced to sulfite, and sulfite is further reduced to sulfide by the assimilatory sulfite reductase. In the dissimilatory pathway APS is directly reduced to sulfite, and sulfite is further reduced to sulfide by the dissimilatory sulfite reductase. The capacity for oxidation of sulfur is quite widespread among bacteria and archaea, comprising phototrophs and chemolithoautotrophs. The SOX (sulfur-oxidation) system is a well-known sulfur oxidation pathway and is found in both photosynthetic and non-photosynthetic sulfur-oxidizing bacteria. Green sulfur bacteria and purple sulfur bacteria carry out anoxygenic photosynthesis with reduced sulfur compounds such as sulfide and elemental sulfur, as well as thiosulfate (in some species with the SOX system), as the electron donor for photoautotrophic growth. In some chemolithoautotrophic sulfur oxidizers (such as Thiobacillus denitrificans), it has been suggested that dissimilatory sulfur reduction enzymes operate in the reverse direction, forming a sulfur oxidation pathway from sulfite to APS and then to sulfate.

Dissimilatory sulfate reduction, sulfate => H2S (module M00596, partly present)
(1) Sulfate <=> Adenylyl sulfate. ATP + Sulfate <=> Diphosphate + Adenylyl sulfate (R00529, EC 2.7.7.4). Catalysed by sulfate adenylyltransferase: cysC (VA613_01270), sat (VA613_04535).
(2) Adenylyl sulfate <=> Sulfite. AMP + Sulfite + FAD <=> Adenylyl sulfate + FADH2 (R08553, EC 1.8.99.2). Catalysed by adenylylsulfate reductase, subunit A: aprA (VA613_04525); adenylylsulfate reductase, subunit B: aprB (VA613_04530).
(3) Sulfite <=> Protein-trisulfide. Protein-trisulfide + NAD+ + 3 H2O <=> Protein dithiol + Sulfite + NADH + H+ (R00861, EC 1.8.1.22). Catalysed by dissimilatory sulfite reductase alpha subunit: dsrA (VA613_06880), dsrA (VA613_13260).
(4) Protein-trisulfide <=> Hydrogen sulfide. Hydrogen sulfide + Protein dithiol + 2 p-Benzoquinone <=> Protein-trisulfide + 2 Hydroquinone (R13227, EC 1.8.5.10). Catalysed by [DsrC]-trisulfide reductase subunit P: nrfD (VA613_13205).

Further reactions
  L-Serine => O-Acetyl-L-serine. L-Serine + Acetyl-CoA <=> O-Acetyl-L-serine + CoA (R00586, EC 2.3.1.30). Catalysed by serine O-acetyltransferase: cysE (VA613_07540).
  Thiosulfate => Sulfate. Thiosulfate + 5 H2O + 8 Ferricytochrome c <=> 2 Sulfate + 8 Ferrocytochrome c + 10 H+ (R10151). Catalysed by L-cysteine S-thiosulfotransferase: soxA (VA613_03135); L-cysteine S-thiosulfotransferase: soxX (VA613_03150); sulfur-oxidizing protein SoxY: soxY (VA613_03145); sulfur-oxidizing protein SoxZ: soxZ (VA613_03140).
  Methanethiol => Dimethyl sulfide. S-Adenosyl-L-methionine + Methanethiol <=> S-Adenosyl-L-homocysteine + Dimethyl sulfide (R11546, EC 2.1.1.334). Catalysed by methanethiol S-methyltransferase: VA613_10855.
  Trithionate + HO- + NAD+ + 2 H2O <=> 3 HSO3- + NADH + H+ (R00295, EC 1.8.1.22). Catalysed by dissimilatory sulfite reductase alpha subunit: dsrA.

Modules complete in this genome
  Sulfur oxidation, SOX system, thiosulfate => sulfate (M00595)
